Fatty acid beta-oxidation in Sphingomonas naasensis

Class: Lipid metabolism. Proteins placed by automatic annotation (unreviewed entries).

Member: 3-hydroxyacyl-CoA dehydrogenase (EC 1.1.1.35). Genes: E5A74_05485 (A0A4S1WLT0)
  a (3S)-3-hydroxyacyl-CoA + NAD(+) = a 3-oxoacyl-CoA + NADH + H(+) [RHEA:22432]
Other members. Genes: E5A74_18305 (A0A4S1WBP1)
